Malate dehydrogenase, mitochondrial (IP09655p, Mdh2, UniProt Q9VEB1)

Organism: Drosophila melanogaster
EC: 1.1.1.37
Copies in the complex: 2

Reactions catalysed
Malic acid + NAD <=> Oxalacetic acid + NADH + Hydrogen Ion